Folate transport and metabolism - Anoxybacillus ayderensis
KEGG pathway aayd04981
Organism: Anoxybacillus ayderensis (Prokaryotes > Bacteria > Bacilli > Anoxybacillus)
Derived from the reference map by orthology, which does not show that the pathway is active here.
Only part of this genome's gene assignments is listed here.
Class: Organismal Systems > Digestive system

## Genes
  B379_15165: dihydrofolate reductase [K00287; EC 1.5.1.3]
  metH (B379_03300): 5-methyltetrahydrofolate--homocysteine methyltransferase [K00548; EC 2.1.1.13]
  B379_15170: thymidylate synthase [K00560; EC 2.1.1.45]
  B379_07590: glycine hydroxymethyltransferase [K00600; EC 2.1.2.1]
  B379_12025: 5-formyltetrahydrofolate cyclo-ligase [K01934; EC 6.3.3.2]
